L-arginine degradation via AST pathway in Sphingomonas sanxanigenens DSM 19645 = NX02

Class: Amino-acid degradation. Proteins placed by automatic annotation (unreviewed entries).

Sub-pathway: L-glutamate and succinate from L-arginine
Step 2 of 5: N-succinylarginine dihydrolase (EC 3.5.3.23). Genes: astB (NX02_13135, W0AF76)
  N(2)-succinyl-L-arginine + 2 H2O + 2 H(+) = N(2)-succinyl-L-ornithine + 2 NH4(+) + CO2 [RHEA:19533]
